Adenosylcobalamin biosynthesis in Tetragenococcus halophilus subsp. halophilus

Class: Cofactor biosynthesis. Proteins placed by automatic annotation (unreviewed entries).

Sub-pathway: adenosylcobalamin from cob(II)yrinate a,c-diamide
Step 2 of 7: corrinoid adenosyltransferase (EC 2.5.1.17). Genes: TEHN7118_2067 (A0A2H6CW92)
  2 cob(II)alamin + reduced [electron-transfer flavoprotein] + 2 ATP = 2 adenosylcob(III)alamin + 2 triphosphate + oxidized [electron-transfer flavoprotein] + 3 H(+) [RHEA:28671]
  2 cob(II)yrinate a,c diamide + reduced [electron-transfer flavoprotein] + 2 ATP = 2 adenosylcob(III)yrinate a,c-diamide + 2 triphosphate + oxidized [electron-transfer flavoprotein] + 3 H(+) [RHEA:11528]
